Organism: Medicago truncatula
Source: MapMan bin assignment (PLAZA 5.0)

Genes assigned to this bin (1):
- Medtr7g117040

MapMan bin: Protein modification > acetylation > NatB N-terminal acetylase complex > catalytic component NAA20
Identifier: 18.2.2.1
Parent bin: Protein modification > acetylation > NatB N-terminal acetylase complex
